MapMan bin: Secondary metabolism > phenolics > flavonoid biosynthesis > isoflavonoids > isoflavone synthase
Species: Lactuca sativa
Database: MapMan bin assignment (PLAZA 5.0)
Identifier: 9.2.2.9.1
Parent bin: Secondary metabolism > phenolics > flavonoid biosynthesis > isoflavonoids

Genes assigned to this bin (6):
Lsat_1_v5_gn_8_79361, Lsat_1_v5_gn_9_28100, Lsat_1_v5_gn_9_28180, Lsat_1_v5_gn_9_28200, Lsat_1_v5_gn_9_28261, Lsat_1_v5_gn_9_70860
